Central Metabolism in Pontibacillus yanchengensis Y32
Subsystem of EMBL GEMs Pontibacillus yanchengensis Y32, a genome-scale metabolic model of Pontibacillus yanchengensis Y32. It holds 3 reactions and 5 genes.
The model file names no subsystems; reactions are grouped by the subsystem or pathway that their identifiers have in BiGG, VMH, KEGG or MetaCyc, so a group may be only a fragment of its pathway.

1. Isobutyryl-CoA mutase, EC 5.4.99.13
   Butanoyl-CoA ⇌ Isobutyryl-CoA  (cytosol)
   Genes: WP_036817918.1 and WP_036817919.1

2. Inositol 2-dehydrogenase, EC 1.1.1.18
   Myo-Inositol + Nicotinamide adenine dinucleotide → H+ + Nicotinamide adenine dinucleotide - reduced + 2-Inosose  (cytosol)
   Genes: WP_036815270.1

3. 3-oxoacid CoA-transferase (Succinyl-CoA: acetoacetate), EC 2.8.3.5
   Acetoacetate + Succinyl-CoA → Acetoacetyl-CoA + Succinate  (cytosol)
   Genes: WP_036820254.1 and WP_036820255.1